Clusters of the STRING functional association network
Organism: Rhodotorula toruloides
Each line gives the genes, then the name.

BN2166_0011550, BN2166_0003910, BN2166_0014640, BN2166_0025230, BN2166_0042900, BN2166_0038180, BN2166_0038160, BN2166_0038510, BN2166_0060450, BN2166_0036420, BN2166_0074330 -> Ubiquitin specific protease, conserved site, and Maintenance of DNA methylation
BN2166_0003910, BN2166_0014640, BN2166_0038180, BN2166_0038510, BN2166_0074330 -> Ubiquitin specific protease, conserved site, and E3 ubiquitin-protein ligase, SMURF1 type
BN2166_0001100, BN2166_0003550, BN2166_0005700, BN2166_0004690, BN2166_0019850, BN2166_0011560, BN2166_0025600, BN2166_0025700, BN2166_0005820, BN2166_0033000, BN2166_0025590, BN2166_0025690, BN2166_0022160, BN2166_0023060, BN2166_0025430, BN2166_0025680, BN2166_0025730, BN2166_0011370, BN2166_0025560, BN2166_0022420, BN2166_0048950, BN2166_0042160, BN2166_0045730, BN2166_0048210, BN2166_0052580, BN2166_0056780, BN2166_0043070, BN2166_0066690 -> Mixed, incl. Ubiquitin protein ligase activity, and Zinc finger, ZZ-type
BN2166_0003550, BN2166_0005700, BN2166_0019850, BN2166_0011560, BN2166_0025600, BN2166_0025700, BN2166_0005820, BN2166_0025590, BN2166_0025690, BN2166_0022160, BN2166_0023060, BN2166_0025430, BN2166_0025680, BN2166_0025730, BN2166_0011370, BN2166_0025560, BN2166_0048950, BN2166_0042160, BN2166_0045730, BN2166_0048210, BN2166_0056780, BN2166_0043070, BN2166_0066690 -> Mixed, incl. Zinc finger, TRAF-type, and Zinc finger, ZZ-type
BN2166_0003550, BN2166_0005700, BN2166_0019850, BN2166_0011560, BN2166_0025600, BN2166_0025700, BN2166_0025690, BN2166_0022160, BN2166_0025680, BN2166_0011370, BN2166_0025560, BN2166_0048950, BN2166_0042160, BN2166_0048210, BN2166_0056780, BN2166_0043070, BN2166_0066690 -> Mixed, incl. Zinc finger, TRAF-type, and Zinc finger, ZZ-type
BN2166_0003550, BN2166_0005700, BN2166_0019850, BN2166_0011560, BN2166_0025600, BN2166_0025700, BN2166_0025690, BN2166_0025560, BN2166_0042160, BN2166_0048210, BN2166_0056780, BN2166_0043070 -> Mixed, incl. Zinc finger, TRAF-type, and Zinc finger, ZZ-type
BN2166_0003550, BN2166_0005700, BN2166_0011560, BN2166_0025700, BN2166_0025560, BN2166_0056780 -> Mixed, incl. Zinc finger, TRAF-type, and Oxidoreductase activity, acting on diphenols and related substances as donors, oxygen as acceptor
BN2166_0022160, BN2166_0025680, BN2166_0011370, BN2166_0048950, BN2166_0066690 -> Mixed, incl. Regulation of inclusion body assembly, and Protein phosphatase 2C family
BN2166_0048390, BN2166_0000750, BN2166_0001490, BN2166_0005130, BN2166_0005730, BN2166_0008440, BN2166_0011240, BN2166_0011130, BN2166_0013580, BN2166_0027500, BN2166_0028100, BN2166_0006070, BN2166_0033650, BN2166_0021760, BN2166_0025990, BN2166_0031340, BN2166_0040450, BN2166_0029180, BN2166_0031280, BN2166_0030860, BN2166_0032380, BN2166_0032610, BN2166_0039790, BN2166_0041490, BN2166_0028220, BN2166_0053250, BN2166_0041910, BN2166_0044160, BN2166_0057500, BN2166_0057800, BN2166_0034820, BN2166_0037120, BN2166_0052230, BN2166_0054230, BN2166_0040420, BN2166_0053360, BN2166_0066250, BN2166_0061340, BN2166_0056710, BN2166_0068650, BN2166_0071700, BN2166_0061160, BN2166_0063360, BN2166_0064810, BN2166_0067830, BN2166_0061320, BN2166_0061770, BN2166_0063670, BN2166_0064870 -> Neddylation, and SCF ubiquitin ligase complex
BN2166_0048390, BN2166_0000750, BN2166_0001490, BN2166_0005130, BN2166_0005730, BN2166_0008440, BN2166_0011240, BN2166_0011130, BN2166_0027500, BN2166_0006070, BN2166_0033650, BN2166_0021760, BN2166_0025990, BN2166_0040450, BN2166_0031280, BN2166_0030860, BN2166_0032380, BN2166_0032610, BN2166_0039790, BN2166_0041490, BN2166_0028220, BN2166_0053250, BN2166_0041910, BN2166_0057500, BN2166_0057800, BN2166_0034820, BN2166_0037120, BN2166_0052230, BN2166_0054230, BN2166_0040420, BN2166_0053360, BN2166_0066250, BN2166_0056710, BN2166_0068650, BN2166_0071700, BN2166_0061160, BN2166_0063360, BN2166_0064810, BN2166_0067830, BN2166_0061770, BN2166_0064870 -> Neddylation, and SCF ubiquitin ligase complex
BN2166_0048390, BN2166_0005130, BN2166_0008440, BN2166_0011240, BN2166_0011130, BN2166_0006070, BN2166_0025990, BN2166_0040450, BN2166_0031280, BN2166_0030860, BN2166_0032380, BN2166_0039790, BN2166_0041490, BN2166_0041910, BN2166_0037120, BN2166_0053360, BN2166_0061160, BN2166_0063360, BN2166_0067830, BN2166_0061770, BN2166_0064870 -> Mixed, incl. Protein neddylation, and SCF ubiquitin ligase complex
BN2166_0048390, BN2166_0005130, BN2166_0008440, BN2166_0011130, BN2166_0006070, BN2166_0025990, BN2166_0040450, BN2166_0030860, BN2166_0039790, BN2166_0041490, BN2166_0041910, BN2166_0053360, BN2166_0061160, BN2166_0063360, BN2166_0067830, BN2166_0064870 -> Protein neddylation, and SCF ubiquitin ligase complex
BN2166_0048390, BN2166_0011130, BN2166_0025990, BN2166_0040450, BN2166_0061160 -> Nuclear SCF ubiquitin ligase complex, and Cul3-RING ubiquitin ligase complex
BN2166_0005130, BN2166_0041490, BN2166_0041910, BN2166_0053360, BN2166_0063360, BN2166_0067830 -> Protein neddylation
BN2166_0003040, BN2166_0020330, BN2166_0033300, BN2166_0037340, BN2166_0043090 -> Ndc80 complex, and Monopolar spindle attachment to meiosis I kinetochore
BN2166_0000750, BN2166_0001490, BN2166_0027500, BN2166_0033650, BN2166_0032610, BN2166_0028220, BN2166_0053250, BN2166_0057500, BN2166_0057800, BN2166_0034820, BN2166_0054230, BN2166_0066250, BN2166_0056710, BN2166_0071700, BN2166_0064810 -> COP9 signalosome, and Cul4-RING E3 ubiquitin ligase complex
BN2166_0000750, BN2166_0001490, BN2166_0033650, BN2166_0032610, BN2166_0053250, BN2166_0057500, BN2166_0034820, BN2166_0054230, BN2166_0066250, BN2166_0071700 -> COP9 signalosome, and Cul4-RING E3 ubiquitin ligase complex
BN2166_0000750, BN2166_0001490, BN2166_0053250, BN2166_0057500, BN2166_0054230 -> COP9 signalosome
BN2166_0013580, BN2166_0028100, BN2166_0029180, BN2166_0044160, BN2166_0063670 -> DNA photolyase, and Leucine-rich repeat, cysteine-containing subtype
BN2166_0001710, BN2166_0042350, BN2166_0020370, BN2166_0031970, BN2166_0067650 -> SUR7/PalI family, and Phagocytic vesicle
BN2166_0009450, BN2166_0010400, BN2166_0000330, BN2166_0016600, BN2166_0006060, BN2166_0011990, BN2166_0008110, BN2166_0014340, BN2166_0014510, BN2166_0030750, BN2166_0020880, BN2166_0021310, BN2166_0026140, BN2166_0027490, BN2166_0025380, BN2166_0039250, BN2166_0015920, BN2166_0036140, BN2166_0049500, BN2166_0049750, BN2166_0039180, BN2166_0038610, BN2166_0041530, BN2166_0046540, BN2166_0045980, BN2166_0056300, BN2166_0051740, BN2166_0038470, BN2166_0053630, BN2166_0052010, BN2166_0052810, BN2166_0063630, BN2166_0074000, BN2166_0069260, BN2166_0074030, BN2166_0065670, BN2166_0067670, BN2166_0072970 -> Mixed, incl. Thiamine metabolism, and Ysc84 actin-binding domain
BN2166_0009450, BN2166_0010400, BN2166_0000330, BN2166_0006060, BN2166_0014340, BN2166_0014510, BN2166_0030750, BN2166_0020880, BN2166_0021310, BN2166_0026140, BN2166_0025380, BN2166_0039250, BN2166_0015920, BN2166_0036140, BN2166_0049500, BN2166_0049750, BN2166_0039180, BN2166_0041530, BN2166_0046540, BN2166_0045980, BN2166_0056300, BN2166_0051740, BN2166_0038470, BN2166_0053630, BN2166_0052010, BN2166_0052810, BN2166_0074030, BN2166_0065670, BN2166_0067670 -> Mixed, incl. Thiamine metabolism, and Cytochrome c/c1 heme lyase
BN2166_0009450, BN2166_0000330, BN2166_0006060, BN2166_0014340, BN2166_0030750, BN2166_0021310, BN2166_0026140, BN2166_0025380, BN2166_0015920, BN2166_0036140, BN2166_0049500, BN2166_0049750, BN2166_0039180, BN2166_0045980, BN2166_0051740, BN2166_0038470, BN2166_0053630, BN2166_0052010, BN2166_0065670, BN2166_0067670 -> Thiamine metabolism, and Enoyl-CoA hydratase/isomerase
BN2166_0009450, BN2166_0006060, BN2166_0030750, BN2166_0021310, BN2166_0026140, BN2166_0025380, BN2166_0015920, BN2166_0036140, BN2166_0039180, BN2166_0045980, BN2166_0051740, BN2166_0053630, BN2166_0052010, BN2166_0065670 -> Thiamine metabolism
BN2166_0021310, BN2166_0026140, BN2166_0015920, BN2166_0045980, BN2166_0052010 -> Thiamine metabolic process, and Fibronectin type III
BN2166_0009450, BN2166_0006060, BN2166_0030750, BN2166_0039180, BN2166_0051740, BN2166_0065670 -> Mixed, incl. Alkaline phosphatase activity, and Thiamine binding
BN2166_0014510, BN2166_0020880, BN2166_0041530, BN2166_0052810, BN2166_0074030 -> Mixed, incl. Cell adhesion molecule binding, and Dimeric alpha-beta barrel
BN2166_0011990, BN2166_0008110, BN2166_0038610, BN2166_0074000, BN2166_0072970 -> Ysc84 actin-binding domain
BN2166_0000740, BN2166_0000730, BN2166_0008380, BN2166_0021800, BN2166_0025650, BN2166_0023140, BN2166_0032650, BN2166_0037260, BN2166_0027620, BN2166_0049980, BN2166_0073550, BN2166_0067310, BN2166_0070130, BN2166_0074570 -> Mixed, incl. Photoreceptor activity, and Tuberculosis
BN2166_0008380, BN2166_0021800, BN2166_0027620, BN2166_0067310, BN2166_0074570 -> Tuberculosis, and CMG complex assembly
BN2166_0000740, BN2166_0023140, BN2166_0037260, BN2166_0073550, BN2166_0070130 -> Photoreceptor activity, and PAS fold
BN2166_0002980, BN2166_0008810, BN2166_0022650, BN2166_0022790, BN2166_0006870, BN2166_0022010, BN2166_0028010, BN2166_0031940, BN2166_0033840, BN2166_0054600, BN2166_0044010, BN2166_0050460, BN2166_0071600, BN2166_0050470 -> Beta-glucosidase activity, and Beta-fructofuranosidase activity
BN2166_0022650, BN2166_0006870, BN2166_0022010, BN2166_0033840, BN2166_0050460 -> Glycoside hydrolase, family 3, active site, and Beta-fructofuranosidase activity
BN2166_0008810, BN2166_0028010, BN2166_0054600, BN2166_0071600, BN2166_0050470 -> Scopolin beta-glucosidase activity, and CocE/Serine esterase
BN2166_0000800, BN2166_0001150, BN2166_0003400, BN2166_0008700, BN2166_0009850, BN2166_0010050, BN2166_0000830, BN2166_0000930, BN2166_0001380, BN2166_0003810, BN2166_0003860, BN2166_0004110, BN2166_0019400, BN2166_0016740, BN2166_0015730, BN2166_0018440, BN2166_0016430, BN2166_0017810, BN2166_0023930, BN2166_0010820, BN2166_0026480, BN2166_0030940, BN2166_0032040, BN2166_0032140, BN2166_0032490, BN2166_0034290, BN2166_0016870, BN2166_0030310, BN2166_0031060, BN2166_0032080, BN2166_0044900, BN2166_0045200, BN2166_0034730, BN2166_0041290, BN2166_0039830, BN2166_0026520, BN2166_0028070, BN2166_0028520, BN2166_0056590, BN2166_0056180, BN2166_0066650, BN2166_0057680, BN2166_0069050, BN2166_0049770, BN2166_0051170, BN2166_0051770, BN2166_0072990, BN2166_0055870, BN2166_0057370, BN2166_0073930, BN2166_0072820 -> Mostly uncharacterized, incl. NodB homology domain, and Arsenite transmembrane transporter activity
BN2166_0005150, BN2166_0005200, PIF1, BN2166_0007140, BN2166_0011190, BN2166_0009130, BN2166_0011180, BN2166_0020340, BN2166_0004120, BN2166_0004570, BN2166_0018610, BN2166_0006320, BN2166_0008170, BN2166_0035600, BN2166_0010270, BN2166_0026630, BN2166_0039050, BN2166_0028130, BN2166_0028330, BN2166_0015970, BN2166_0037390, BN2166_0045950, BN2166_0039440, BN2166_0036730, BN2166_0036510, BN2166_0023620, BN2166_0027170, BN2166_0052700, BN2166_0043930, BN2166_0031420, BN2166_0050590, BN2166_0033270, BN2166_0052190, BN2166_0035170, BN2166_0047310, BN2166_0052980, BN2166_0054030, BN2166_0052610, BN2166_0064900, BN2166_0059430, BN2166_0069100, BN2166_0058010, BN2166_0060380, BN2166_0045720, BN2166_0058860, BN2166_0064690, BN2166_0046420, BN2166_0047320, BN2166_0049570, BN2166_0064910, BN2166_0054770, BN2166_0074460, BN2166_0064520, BN2166_0064920, BN2166_0065470, BN2166_0069170, BN2166_0070870, BN2166_0072770 -> Mixed, incl. DNA damage sensor activity, and HDR through Single Strand Annealing (SSA)
BN2166_0005150, BN2166_0005200, PIF1, BN2166_0007140, BN2166_0009130, BN2166_0011180, BN2166_0020340, BN2166_0004570, BN2166_0018610, BN2166_0006320, BN2166_0008170, BN2166_0035600, BN2166_0010270, BN2166_0026630, BN2166_0039050, BN2166_0028130, BN2166_0028330, BN2166_0015970, BN2166_0045950, BN2166_0039440, BN2166_0036730, BN2166_0036510, BN2166_0023620, BN2166_0027170, BN2166_0052700, BN2166_0043930, BN2166_0050590, BN2166_0033270, BN2166_0047310, BN2166_0054030, BN2166_0052610, BN2166_0064900, BN2166_0059430, BN2166_0069100, BN2166_0060380, BN2166_0045720, BN2166_0058860, BN2166_0064690, BN2166_0046420, BN2166_0047320, BN2166_0064910, BN2166_0054770, BN2166_0074460, BN2166_0064520, BN2166_0064920, BN2166_0065470, BN2166_0069170, BN2166_0070870, BN2166_0072770 -> DNA Double-Strand Break Repair, and Nucleotide-excision repair, DNA incision
PIF1, BN2166_0011180, BN2166_0020340, BN2166_0004570, BN2166_0018610, BN2166_0006320, BN2166_0008170, BN2166_0035600, BN2166_0010270, BN2166_0026630, BN2166_0039050, BN2166_0028130, BN2166_0028330, BN2166_0015970, BN2166_0045950, BN2166_0039440, BN2166_0036730, BN2166_0036510, BN2166_0023620, BN2166_0027170, BN2166_0052700, BN2166_0050590, BN2166_0033270, BN2166_0047310, BN2166_0052610, BN2166_0064900, BN2166_0059430, BN2166_0069100, BN2166_0060380, BN2166_0045720, BN2166_0064690, BN2166_0046420, BN2166_0064910, BN2166_0074460, BN2166_0064520, BN2166_0064920, BN2166_0065470, BN2166_0069170, BN2166_0072770 -> Mixed, incl. HDR through Single Strand Annealing (SSA), and DNA damage sensor activity
BN2166_0011180, BN2166_0020340, BN2166_0004570, BN2166_0006320, BN2166_0008170, BN2166_0035600, BN2166_0010270, BN2166_0026630, BN2166_0039050, BN2166_0028130, BN2166_0028330, BN2166_0015970, BN2166_0045950, BN2166_0039440, BN2166_0036730, BN2166_0036510, BN2166_0023620, BN2166_0052700, BN2166_0050590, BN2166_0033270, BN2166_0047310, BN2166_0064900, BN2166_0059430, BN2166_0069100, BN2166_0045720, BN2166_0064690, BN2166_0046420, BN2166_0064910, BN2166_0074460, BN2166_0064520, BN2166_0064920, BN2166_0065470, BN2166_0072770 -> HDR through Single Strand Annealing (SSA), and DNA damage sensor activity
BN2166_0011180, BN2166_0004570, BN2166_0006320, BN2166_0035600, BN2166_0010270, BN2166_0026630, BN2166_0039050, BN2166_0028130, BN2166_0015970, BN2166_0039440, BN2166_0036510, BN2166_0052700, BN2166_0064900, BN2166_0059430, BN2166_0045720, BN2166_0064690, BN2166_0046420, BN2166_0064910, BN2166_0074460, BN2166_0064520, BN2166_0064920, BN2166_0072770 -> Homologous DNA Pairing and Strand Exchange, and Mre11 complex
